Starch and sucrose metabolism - Salipaludibacillus sp. LMS25
KEGG pathway slms00500
Organism: Salipaludibacillus sp. LMS25 (Prokaryotes > Bacteria > Bacilli > Salipaludibacillus)
The steps and any description are KEGG's general ones. This genome's genes are matched to them by orthology.
Class: Metabolism > Carbohydrate metabolism

## Reactions
  D-Glucose 1-phosphate => UDP-glucose. UTP + D-Glucose 1-phosphate <=> Diphosphate + UDP-glucose (R00289, EC 2.7.7.9). Catalysed by UTP--glucose-1-phosphate uridylyltransferase: galU (MM221_06270), galU (MM221_06365).
  D-Glucose 1-phosphate <=> D-Glucose 6-phosphate (R08639, EC 5.4.2.2). Catalysed by phosphoglucomutase: MM221_16485.
  D-Glucose => D-Glucose 6-phosphate. ATP + D-Glucose <=> ADP + D-Glucose 6-phosphate (R00299, EC 2.7.1.2). Catalysed by glucokinase: MM221_18055.
  beta-D-Glucose 1-phosphate <=> D-Glucose 6-phosphate (R11310, EC 5.4.2.6). Catalysed by beta-phosphoglucomutase: pgmB (MM221_05075), pgmB (MM221_19850).
  D-Glucose 6-phosphate <=> D-Fructose 6-phosphate (R00771, EC 5.3.1.9). Catalysed by glucose-6-phosphate isomerase: MM221_04210.
  alpha,alpha'-Trehalose 6-phosphate => D-Glucose + D-Glucose 6-phosphate. H2O + alpha,alpha'-Trehalose 6-phosphate <=> D-Glucose + D-Glucose 6-phosphate (R00837, EC 3.2.1.122, 3.2.1.93). Catalysed by trehalose-6-phosphate hydrolase: treC (MM221_15800); maltose-6'-phosphate glucosidase: MM221_07790.
  alpha,alpha-Trehalose => alpha,alpha'-Trehalose 6-phosphate. alpha,alpha-Trehalose + Protein N(pi)-phospho-L-histidine <=> alpha,alpha'-Trehalose 6-phosphate + Protein histidine (R02780, EC 2.7.1.201). Catalysed by sugar PTS system EIIA component: MM221_18645; trehalose PTS system EIIBC or EIIBCA component: treP (MM221_16665).
  Cellobiose => D-Glucose. Cellobiose + H2O <=> 2 D-Glucose (R00306, EC 3.2.1.21). Catalysed by beta-glucosidase: MM221_01430, MM221_14310.
  Cellobiose => 6-Phospho-beta-D-glucosyl-(1,4)-D-glucose. Protein N(pi)-phospho-L-histidine + Cellobiose <=> Protein histidine + 6-Phospho-beta-D-glucosyl-(1,4)-D-glucose (R11172, EC 2.7.1.205). Catalysed by cellobiose PTS system EIIA component: MM221_05090, MM221_10950, MM221_11275, MM221_14035, MM221_14720; cellobiose PTS system EIIB component: MM221_05095, MM221_10955, MM221_11285, MM221_14025, MM221_14710; cellobiose PTS system EIIC component: MM221_10960, celB (MM221_11280), MM221_14030, celB (MM221_14715).
  6-Phospho-beta-D-glucosyl-(1,4)-D-glucose => D-Glucose 6-phosphate + D-Glucose. 6-Phospho-beta-D-glucosyl-(1,4)-D-glucose + H2O <=> D-Glucose + D-Glucose 6-phosphate (R00839, EC 3.2.1.86). Catalysed by 6-phospho-beta-glucosidase: MM221_03960; 6-phospho-beta-glucosidase: MM221_05080, bglA (MM221_08060), MM221_08160, MM221_12885, MM221_14040, MM221_14685, MM221_14725, MM221_14765.
  Cellulose => Cellodextrin. Cellulose + H2O <=> Cellulose + Cellodextrin (R11307, EC 3.2.1.4). Catalysed by endoglucanase: MM221_10140.
  Cellodextrin => Cellobiose + D-Glucose. Cellodextrin + (n-2) H2O <=> (n-2) D-Glucose + Cellobiose (R02887, EC 3.2.1.21). Catalysed by beta-glucosidase: MM221_01430, MM221_14310.
  Cellodextrin <=> Cellobiose (R11308, EC 3.2.1.4). Catalysed by endoglucanase: MM221_10140.
  Starch <=> Dextrin + Maltose (R02112, EC 3.2.1.133). Catalysed by cyclomaltodextrinase / maltogenic alpha-amylase / neopullulanase: MM221_01985, MM221_11165.
  Maltose => D-Glucose. Maltose + H2O <=> 2 D-Glucose (R00028, EC 3.2.1.20). Catalysed by alpha-glucosidase: MM221_14810.
  Maltose => Maltose 6'-phosphate. Protein N(pi)-phospho-L-histidine + Maltose <=> Protein histidine + Maltose 6'-phosphate (R04111, EC 2.7.1.208). Catalysed by alpha-glucoside PTS system EIICB component: MM221_07785; sugar PTS system EIIA component: MM221_18645.
  Maltose 6'-phosphate => D-Glucose + D-Glucose 6-phosphate. H2O + Maltose 6'-phosphate <=> D-Glucose + D-Glucose 6-phosphate (R00838, EC 3.2.1.122). Catalysed by maltose-6'-phosphate glucosidase: MM221_07790.
  Starch <=> Cyclomaltodextrin (R11260, EC 2.4.1.19). Catalysed by cyclomaltodextrin glucanotransferase: MM221_01965.
  Cyclomaltodextrin => Maltodextrin. Cyclomaltodextrin + H2O <=> Maltodextrin (R03122, EC 3.2.1.54). Catalysed by cyclomaltodextrinase / maltogenic alpha-amylase / neopullulanase: MM221_01985, MM221_11165.
  Maltodextrin => Maltose. Maltodextrin + H2O <=> Maltose (R11262, EC 3.2.1.133). Catalysed by cyclomaltodextrinase / maltogenic alpha-amylase / neopullulanase: MM221_01985, MM221_11165.
  Sucrose => D-Glucose + D-Fructose. Sucrose + H2O <=> D-Fructose + D-Glucose (R00801, EC 3.2.1.20, 3.2.1.26). Catalysed by alpha-glucosidase: MM221_14810; beta-fructofuranosidase: MM221_07270.
  D-Fructose => D-Fructose 6-phosphate. ATP + D-Fructose <=> ADP + D-Fructose 6-phosphate (R00760, EC 2.7.1.4). Catalysed by fructokinase: MM221_14675.
  Sucrose => Sucrose 6-phosphate. Sucrose + Protein N(pi)-phospho-L-histidine <=> Sucrose 6-phosphate + Protein histidine (R00811, EC 2.7.1.211). Catalysed by sucrose PTS system EIIBCA or EIIBC component: MM221_12005, MM221_12975.
  Sucrose 6-phosphate => D-Fructose + D-Glucose 6-phosphate. Sucrose 6-phosphate + H2O <=> D-Fructose + D-Glucose 6-phosphate (R03921, EC 3.2.1.26). Catalysed by beta-fructofuranosidase: MM221_07270.
  beta-D-Glucoside => D-Glucose. beta-D-Glucoside + H2O <=> D-Glucose + ROH (R03527, EC 3.2.1.21). Catalysed by beta-glucosidase: MM221_01430, MM221_14310.
